Pathway: Citrate cycle (TCA cycle) - Fodinisporobacter ferrooxydans
KEGG pathway ffe00020
Organism: Fodinisporobacter ferrooxydans (Prokaryotes > Bacteria > Bacilli > Fodinisporobacter)
Derived from the reference map by orthology, which does not show that the pathway is active here.
Only part of this genome's gene assignments is listed here.
Class: Metabolism > Carbohydrate metabolism

## Citrate cycle, second carbon oxidation, 2-oxoglutarate => oxaloacetate (module M00011, complete in this genome)
1) 2-Oxoglutarate + Enzyme N6-(lipoyl)lysine => [Dihydrolipoyllysine-residue succinyltransferase] S-succinyldihydrolipoyllysine. 2-Oxoglutarate + Thiamin diphosphate <=> 3-Carboxy-1-hydroxypropyl-ThPP + CO2 (R00621, EC 1.2.4.2). Catalysed by 2-oxoglutarate dehydrogenase E1 component: LSG31_14240. Then: 3-Carboxy-1-hydroxypropyl-ThPP + Enzyme N6-(lipoyl)lysine <=> [Dihydrolipoyllysine-residue succinyltransferase] S-succinyldihydrolipoyllysine + Thiamin diphosphate (R03316, EC 1.2.4.2). Catalysed by 2-oxoglutarate dehydrogenase E1 component: LSG31_14240. Alternatively: 2-Oxoglutarate + Enzyme N6-(lipoyl)lysine <=> [Dihydrolipoyllysine-residue succinyltransferase] S-succinyldihydrolipoyllysine + CO2 (R01700, EC 1.2.4.2). Catalysed by 2-oxoglutarate dehydrogenase E1 component: LSG31_14240.
2) [Dihydrolipoyllysine-residue succinyltransferase] S-succinyldihydrolipoyllysine <=> Succinyl-CoA + Enzyme N6-(dihydrolipoyl)lysine. Succinyl-CoA + Enzyme N6-(dihydrolipoyl)lysine <=> CoA + [Dihydrolipoyllysine-residue succinyltransferase] S-succinyldihydrolipoyllysine (R02570, EC 2.3.1.61). Catalysed by 2-oxoglutarate dehydrogenase E2 component (dihydrolipoamide succinyltransferase): odhB (LSG31_14235).
3) Enzyme N6-(dihydrolipoyl)lysine <=> Enzyme N6-(lipoyl)lysine. Enzyme N6-(dihydrolipoyl)lysine + NAD+ <=> Enzyme N6-(lipoyl)lysine + NADH + H+ (R07618, EC 1.8.1.4). Catalysed by dihydrolipoyl dehydrogenase: lpdA (LSG31_08060), lpdA (LSG31_18890), lpdA (LSG31_21490).
* Alternative to steps 1-2: 2-Oxoglutarate <=> Succinyl-CoA. 2 Reduced ferredoxin + Succinyl-CoA + CO2 + 2 H+ <=> 2 Oxidized ferredoxin + 2-Oxoglutarate + CoA (R01197, EC 1.2.7.11, 1.2.7.3). Catalysed by 2-oxoglutarate/2-oxoacid ferredoxin oxidoreductase subunit alpha: LSG31_02240, LSG31_21685.
4) Succinyl-CoA <=> Succinate. ATP + Succinate + CoA <=> ADP + Orthophosphate + Succinyl-CoA (R00405, EC 6.2.1.5). Catalysed by succinyl-CoA synthetase alpha subunit: sucD (LSG31_15750); succinyl-CoA synthetase beta subunit: sucC (LSG31_15745).
5) Succinate <=> Fumarate. Quinone + Succinate <=> Hydroquinone + Fumarate (R02164, EC 1.3.5.1). Catalysed by succinate dehydrogenase flavoprotein subunit: sdhA (LSG31_20580); succinate dehydrogenase iron-sulfur subunit: sdhB (LSG31_20575); succinate dehydrogenase cytochrome b subunit: LSG31_20585.
6) Fumarate <=> (S)-Malate. (S)-Malate <=> Fumarate + H2O (R01082, EC 4.2.1.2). Catalysed by fumarate hydratase subunit alpha: LSG31_09585; fumarate hydratase subunit beta: LSG31_09590; fumarate hydratase, class II: fumC (LSG31_18225).
7) (S)-Malate <=> Oxaloacetate. (S)-Malate + NAD+ <=> Oxaloacetate + NADH + H+ (R00342, EC 1.1.1.37). Catalysed by malate dehydrogenase: mdh (LSG31_11155).

## Pyruvate oxidation, pyruvate => acetyl-CoA (module M00307, complete in this genome)
1) Pyruvate + Thiamin diphosphate => 2-(alpha-Hydroxyethyl)thiamine diphosphate. Pyruvate + Thiamin diphosphate <=> 2-(alpha-Hydroxyethyl)thiamine diphosphate + CO2 (R00014, EC 1.2.4.1). Catalysed by pyruvate dehydrogenase E1 component subunit alpha: pdhA (LSG31_08075); pyruvate dehydrogenase E1 component subunit beta: LSG31_08070.
2) 2-(alpha-Hydroxyethyl)thiamine diphosphate + Enzyme N6-(lipoyl)lysine <=> [Dihydrolipoyllysine-residue acetyltransferase] S-acetyldihydrolipoyllysine + Thiamin diphosphate (R03270, EC 1.2.4.1). Catalysed by pyruvate dehydrogenase E1 component subunit alpha: pdhA; pyruvate dehydrogenase E1 component subunit beta: LSG31_08070.
3) [Dihydrolipoyllysine-residue acetyltransferase] S-acetyldihydrolipoyllysine <=> Acetyl-CoA + Enzyme N6-(dihydrolipoyl)lysine. Acetyl-CoA + Enzyme N6-(dihydrolipoyl)lysine <=> CoA + [Dihydrolipoyllysine-residue acetyltransferase] S-acetyldihydrolipoyllysine (R02569, EC 2.3.1.12). Catalysed by pyruvate dehydrogenase E2 component (dihydrolipoyllysine-residue acetyltransferase): LSG31_08065.
* Alternative to steps 1-3: Pyruvate => Acetyl-CoA. Pyruvate + CoA + NAD+ <=> Acetyl-CoA + CO2 + NADH + H+ (R00209, EC 1.2.1.104). Catalysed by pyruvate dehydrogenase E1 component subunit alpha: pdhA; pyruvate dehydrogenase E1 component subunit beta: LSG31_08070; dihydrolipoyl dehydrogenase: lpdA; pyruvate dehydrogenase E2 component (dihydrolipoyllysine-residue acetyltransferase): LSG31_08065. Alternatively: 2 Reduced ferredoxin + Acetyl-CoA + CO2 + 2 H+ <=> 2 Oxidized ferredoxin + Pyruvate + CoA (R01196, EC 1.2.7.1, 1.2.7.11). Catalysed by pyruvate ferredoxin oxidoreductase gamma subunit: LSG31_08455; 2-oxoglutarate/2-oxoacid ferredoxin oxidoreductase subunit alpha: LSG31_02240, LSG31_21685.
4) Enzyme N6-(dihydrolipoyl)lysine <=> Enzyme N6-(lipoyl)lysine. Reaction R07618 (lpdA), as in step 3 of module M00011.

## Citrate cycle, first carbon oxidation, oxaloacetate => 2-oxoglutarate (module M00010, complete in this genome)
1) Oxaloacetate + Acetyl-CoA <=> Citrate. Reaction R00351.
2) Citrate <=> Isocitrate. Citrate <=> cis-Aconitate + H2O (R01325, EC 4.2.1.3). Catalysed by aconitate hydratase A / 2-methylisocitrate dehydratase: acnA (LSG31_22810). Then: Isocitrate <=> cis-Aconitate + H2O (R01900, EC 4.2.1.3). Catalysed by aconitate hydratase A / 2-methylisocitrate dehydratase: acnA. Alternatively: Citrate <=> Isocitrate (R01324, EC 4.2.1.3). Catalysed by aconitate hydratase A / 2-methylisocitrate dehydratase: acnA.
3) Isocitrate => 2-Oxoglutarate. Isocitrate + NADP+ <=> Oxalosuccinate + NADPH + H+ (R01899, EC 1.1.1.42). Catalysed by isocitrate dehydrogenase: icd (LSG31_11150). Then: Oxalosuccinate <=> 2-Oxoglutarate + CO2 (R00268, EC 1.1.1.42). Catalysed by isocitrate dehydrogenase: icd. Alternatively: Isocitrate + NADP+ <=> 2-Oxoglutarate + CO2 + NADPH + H+ (R00267, EC 1.1.1.42). Catalysed by isocitrate dehydrogenase: icd.

## Further reactions
* Oxaloacetate => Phosphoenolpyruvate. ATP + Oxaloacetate <=> ADP + Phosphoenolpyruvate + CO2 (R00341, EC 4.1.1.49). Catalysed by phosphoenolpyruvate carboxykinase (ATP): pckA (LSG31_16340).

## Modules complete in this genome
* Citrate cycle, first carbon oxidation, oxaloacetate => 2-oxoglutarate (M00010)
* Citrate cycle, second carbon oxidation, 2-oxoglutarate => oxaloacetate (M00011)
* Gluconeogenesis, oxaloacetate => fructose-6P (M00003)
* Pyruvate oxidation, pyruvate => acetyl-CoA (M00307)
